A KEGG organism pathway
Organism: Arvicola amphibius (Eurasian water vole) (Eukaryotes > Animals > Mammals > Rodents)
The steps and any description are KEGG's general ones. This genome's genes are matched to them by orthology.

Genes:
* 119817303: LOW QUALITY PROTEIN: malate dehydrogenase, cytoplasmic-like [K00025; EC 1.1.1.37]
* Mdh1 (119821206): malate dehydrogenase, cytoplasmic [K00025; EC 1.1.1.37]
* Glud1 (119827034): glutamate dehydrogenase (NAD(P)+) [K00261; EC 1.4.1.3]
* Gls2 (119803240): glutaminase [K01425; EC 3.5.1.2]
* Gls (119803913): glutaminase [K01425; EC 3.5.1.2]
* Fxyd2 (119810306): sodium/potassium-transporting ATPase subunit gamma [K01538]
* Atp1a1 (119800782): sodium/potassium-transporting ATPase subunit alpha-1 [K01539; EC 7.2.2.13]
* Atp1a3 (119821857): sodium/potassium-transporting ATPase subunit alpha-3 [K01539; EC 7.2.2.13]
* Atp1a2 (119827396): sodium/potassium-transporting ATPase subunit alpha-2 [K01539; EC 7.2.2.13]
* 119827400: sodium/potassium-transporting ATPase subunit alpha-4 [K01539; EC 7.2.2.13]
* Atp1b4 (119805430): protein ATP1B4 isoform X1 [K01540]
* Atp1b3 (119810268): LOW QUALITY PROTEIN: sodium/potassium-transporting ATPase subunit beta-3 [K01540]
* Atp1b2 (119812661): sodium/potassium-transporting ATPase subunit beta-2 [K01540]
* Atp1b1 (119827292): sodium/potassium-transporting ATPase subunit beta-1 [K01540]
* Pck2 (119800022): phosphoenolpyruvate carboxykinase [GTP], mitochondrial isoform X1 [K01596; EC 4.1.1.32]
* Pck1 (119814634): phosphoenolpyruvate carboxykinase, cytosolic [GTP] [K01596; EC 4.1.1.32]
* Aqp1 (119808004): aquaporin-1 [K09864]
* Slc9a3 (119810410): sodium/hydrogen exchanger 3 [K12040]
* Slc4a4 (119804386): solute carrier family 4 (sodium bicarbonate cotransporter), member 4 [K13575]
* Slc38a3 (119808865): solute carrier family 38 (sodium-coupled neutral amino acid transporter), member 3 [K13576]
* Slc25a10 (119813699): solute carrier family 25 (mitochondrial dicarboxylate transporter), member 10 [K13577]
* 119800670: carbonic anhydrase 2 [K18245; EC 4.2.1.1]
* Ca2 (119826287): carbonic anhydrase 2 [K18245; EC 4.2.1.1]
* Ca4 (119813670): carbonic anhydrase 4 [K18246; EC 4.2.1.1]

This pathway is Proximal tubule bicarbonate reclamation - Arvicola amphibius (Eurasian water vole).
KEGG pathway aamp04964
Class: Organismal Systems > Excretory system
